Glycine, serine, alanine, and threonine metabolism in Rhodoferax ferrireducens T118 DSM 15236
Subsystem of EMBL GEMs Rhodoferax ferrireducens T118 DSM 15236, a genome-scale metabolic model of Rhodoferax ferrireducens T118 DSM 15236. It holds 3 reactions and 3 genes.
The model file names no subsystems; reactions are grouped by the subsystem or pathway that their identifiers have in BiGG, VMH, KEGG or MetaCyc, so a group may be only a fragment of its pathway.

- L-Homoserine + NAD+ <-> L-Aspartate 4-semialdehyde + H+ + NADH in the cytosol. HSDx (EC 1.1.1.3), encoded by WP_011464206.1.
- L-Allo-threonine -> Acetaldehyde + Glycine in the cytosol. L-allo-Threonine Aldolase (EC 4.1.2.5), encoded by WP_011464942.1 or WP_011465870.1.
- L-Threonine -> Acetaldehyde + Glycine in the cytosol. Threonine aldolase (EC 4.1.2.5), encoded by WP_011464942.1 or WP_011465870.1.